(R)-mevalonate degradation in Plesiocystis pacifica SIR-1

Class: Metabolic intermediate metabolism. Proteins placed by automatic annotation (unreviewed entries).

Sub-pathway: (S)-3-hydroxy-3-methylglutaryl-CoA from (R)-mevalonate
Step 1 of 1: hydroxymethylglutaryl-CoA reductase (EC 1.1.1.88). Genes: PPSIR1_11185 (A6G140)
  (R)-mevalonate + 2 NAD(+) + CoA = (3S)-3-hydroxy-3-methylglutaryl-CoA + 2 NADH + 2 H(+) [RHEA:14833]
